Amino sugar and nucleotide sugar metabolism in Streptococcus gwangjuensis
Subsystem of 1433513.3 (emmamglass/ProbioticsAndWomensHealth), a genome-scale metabolic model of Streptococcus gwangjuensis. It holds 17 reactions and 22 genes.
The model file names no subsystems; reactions are grouped by the subsystem or pathway that their identifiers have in BiGG, VMH, KEGG or MetaCyc, so a group may be only a fragment of its pathway.
The model names genes by KEGG entries, such as sgw:D7D53_06185. These are probably homologs, not this organism's own genes.

- 5-acetamido-3,5-dideoxy-D-glycero-beta-D-galacto-non-2-ulopyranosonate <-> Pyruvate + N-Acetyl-D-mannosamine in the cytosol. N-Acetylneuraminate pyruvate-lyase (N-acetyl-D-mannosamine-forming) (EC 4.1.3.3), encoded by sgw:D7D53_06185.
- Chitobiose + H2O <-> 2 N-Acetyl-beta-D-glucosamine in the cytosol. chitobiose N-acetylglucosaminohydrolase (EC 3.2.1.52), encoded by fbe:FF125_09250 or sgw:D7D53_00670 or sgw:D7D53_08765 or rmr:Rmar_0925 or sgw:D7D53_06970 or sgw:D7D53_09465.
- UDP-L-Ara4O + L-Glutamate <-> UDP-L-Ara4N + 2-Oxoglutarate in the cytosol. rxn07474 (EC 2.6.1.87, 2.6.1.92), encoded by ded:DHBDCA_p2675.
- N-Acetyl-D-glucosamine 6-phosphate <-> N-Acetylmannosamine 6-phosphate in the cytosol. N-Acetyl-D-glucosamine 6-phosphate 2-epimerase (EC 5.1.3.9), encoded by len:LEP3755_23670 or sgw:D7D53_06215.
- NADP + UDP-MurNAc <-> NADPH + H+ + UDP-N-acetylglucosamine enolpyruvate in the cytosol. UDP-N-acetylmuramate:NADP+ oxidoreductase (EC 1.1.1.158, 1.3.1.98), encoded by sgw:D7D53_05355.
- UDP-MurNAc + NAD <-> NADH + H+ + UDP-N-acetylglucosamine enolpyruvate in the cytosol. UDP-N-acetylmuramate:NADP+ oxidoreductase (EC 1.1.1.158, 1.3.1.98), encoded by sgw:D7D53_05355.
- CDP-4-dehydro-3,6-dideoxy-D-glucose + H2O + NAD <-> CDP-4-dehydro-6-deoxy-D-glucose + NADH + H+ in the cytosol. CDP-4-dehydro-3,6-dideoxy-D-glucose:NAD+ 3-oxydoreductase (EC 1.17.1.1), encoded by lfe:LAF_1034.
- H2O + NADP + CDP-4-dehydro-3,6-dideoxy-D-glucose <-> NADPH + H+ + CDP-4-dehydro-6-deoxy-D-glucose in the cytosol. CDP-4-dehydro-3,6-dideoxy-D-glucose:NADP+ 3-oxydoreductase (EC 1.17.1.1), encoded by lfe:LAF_1034.
- H2O + N-Acetyl-D-glucosamine 6-phosphate <-> Acetate + D-Glucosamine phosphate in the cytosol. N-Acetyl-D-glucosamine-6-phosphate amidohydrolase (EC 3.5.1.25), encoded by sgw:D7D53_07890.
- D-Glucosamine phosphate + H2O <-> NH3 + 6-O-phosphonato-beta-D-fructofuranose in the cytosol. D-Glucosamine-6-Phosphate Aminohydrolase (Ketol Isomerizing) (EC 3.5.99.6), encoded by strn:SNAG_0674.
- D-Glucosamine phosphate <-> D-Glucosamine1-phosphate in the cytosol. Phosphoglucosamine Mutase (EC 5.4.2.10), encoded by sgw:D7D53_05920.
- D-Glucosamine1-phosphate + Acetyl-CoA -> CoA + H+ + N-Acetyl-D-glucosamine1-phosphate in the cytosol. Glucosamine-1-Phosphate N-Acetyltransferase (EC 2.3.1.157), encoded by sgw:D7D53_03005.
- N-Acetyl-D-glucosamine1-phosphate + UTP <-> UDP-N-acetylglucosamine + PPi in the cytosol. Udp-N-Acetylglucosamine Diphosphorylase (EC 2.7.7.23), encoded by sgw:D7D53_03005.
- UDP-N-acetylglucosamine + Phosphoenolpyruvate -> UDP-N-acetylglucosamine enolpyruvate + Phosphate in the cytosol. Phosphoenolpyruvate:Udp-N-Acetyl-D-Glucosamine 1-Carboxyvinyl-Transferase (EC 2.5.1.7), encoded by pak:HMPREF0675_4289 or sgw:D7D53_07560 or sgw:D7D53_03510 or psim:KR76_13505.
- UDP-N-acetylglucosamine -> UDP-2-acetamido-2,6-dideoxy-beta-L-arabino-4-hexulose + H2O in the cytosol. Udp-N-Acetylglucosamine Hydro-Lyase (Inverting; Udp-2-Acetamido-2,6-Dideoxy-Beta-L-Arabino-Hexos-4-Ulose-Forming) (EC 4.2.1.115), encoded by gah:GAH_01467.
- 5-acetamido-3,5-dideoxy-D-glycero-beta-D-galacto-non-2-ulopyranosonate + CTP -> CMP-N-acetylneuraminate + PPi + H+ in the cytosol. CTP:N-acetylneuraminate cytidylyltransferase (EC 2.7.7.43), encoded by sgw:D7D53_08705.
- NeuNGc + CTP -> CMP-NeuNGc + PPi + H+ in the cytosol. Ctp:N-Glycoloylneuraminate Cytidylyltransferase (EC 2.7.7.43), encoded by sgw:D7D53_08705.

Genes: sgw:D7D53_06185, sgw:D7D53_03005, pak:HMPREF0675_4289, sgw:D7D53_07560, sgw:D7D53_03510, psim:KR76_13505, fbe:FF125_09250, sgw:D7D53_00670, sgw:D7D53_08765, rmr:Rmar_0925, sgw:D7D53_06970, sgw:D7D53_09465, ded:DHBDCA_p2675, strn:SNAG_0674, sgw:D7D53_05920, len:LEP3755_23670, sgw:D7D53_06215, gah:GAH_01467, sgw:D7D53_05355, lfe:LAF_1034, sgw:D7D53_07890, sgw:D7D53_08705